Protoporphyrin-IX biosynthesis in Caballeronia mineralivorans PML1(12)

Class: Porphyrin-containing compound metabolism. Proteins placed by automatic annotation (unreviewed entries).

Sub-pathway: 5-aminolevulinate from L-glutamyl-tRNA(Glu)
Step 1 of 2: glutamyl-tRNA reductase (EC 1.2.1.70). Genes: hemA (EOS_43240, A0A0J1CHD2)
  (S)-4-amino-5-oxopentanoate + tRNA(Glu) + NADP(+) = L-glutamyl-tRNA(Glu) + NADPH + H(+) [RHEA:12344]
Step 2 of 2: glutamate-1-semialdehyde 2,1-aminomutase (EC 5.4.3.8). Genes: hemL (EOS_31970, A0A0J1CPB8)
  (S)-4-amino-5-oxopentanoate = 5-aminolevulinate [RHEA:14265]

Sub-pathway: coproporphyrinogen-III from 5-aminolevulinate
Step 1 of 4: porphobilinogen synthase (EC 4.2.1.24). Genes: EOS_04235 (A0A0J1G5H0)
  2 5-aminolevulinate = porphobilinogen + 2 H2O + H(+) [RHEA:24064]
Step 2 of 4: hydroxymethylbilane synthase (EC 2.5.1.61). Genes: hemC (EOS_31240, A0A0J1CNK8)
  4 porphobilinogen + H2O = hydroxymethylbilane + 4 NH4(+) [RHEA:13185]
Step 4 of 4: uroporphyrinogen decarboxylase (EC 4.1.1.37). Genes: hemE (EOS_26660, A0A0J1CRG4)
  uroporphyrinogen III + 4 H(+) = coproporphyrinogen III + 4 CO2 [RHEA:19865]

Sub-pathway: protoporphyrinogen-IX from coproporphyrinogen-III (AdoMet route)
Step 1 of 1: coproporphyrinogen dehydrogenase (EC 1.3.98.3). Genes: EOS_31775 (A0A0J1CNB7)
  coproporphyrinogen III + 2 S-adenosyl-L-methionine = protoporphyrinogen IX + 2 5'-deoxyadenosine + 2 L-methionine + 2 CO2 [RHEA:15425]

Sub-pathway: protoporphyrinogen-IX from coproporphyrinogen-III (O2 route)
Step 1 of 1: coproporphyrinogen oxidase (EC 1.3.3.3). Genes: hemF (EOS_32605, A0A0J1CNC1)
  coproporphyrinogen III + O2 + 2 H(+) = protoporphyrinogen IX + 2 CO2 + 2 H2O [RHEA:18257]

Sub-pathway: protoporphyrin-IX from protoporphyrinogen-IX
Step 1 of 1. Genes: EOS_29670 (A0A0J1CPQ3)
  protoporphyrinogen IX + 3 A = protoporphyrin IX + 3 AH2 [RHEA:62000]
